Polypeptide chain elongation in Halioglobus maricola

Class: Protein biosynthesis. Proteins placed by automatic annotation (unreviewed entries).

Other members. Genes: efp (EY643_18745, A0A5P9NPX6)
